Polyketide sugar unit biosynthesis - Xylophilus sp. GOD-11R
KEGG pathway xyg00523
Organism: Xylophilus sp. GOD-11R (Prokaryotes > Bacteria > Betaproteobacteria > Xylophilus)
Derived from the reference map by orthology, which does not show that the pathway is active here.
Class: Metabolism > Metabolism of terpenoids and polyketides

dTDP-L-Rha biosynthesis, Glc-1P => dTDP-L-Rha (module M00793, complete in this genome):
1. D-Glucose 1-phosphate => dTDP-glucose. dTTP + D-Glucose 1-phosphate <=> Diphosphate + dTDP-glucose (R02328, EC 2.7.7.24). Catalysed by glucose-1-phosphate thymidylyltransferase: rfbA (R9X41_05435).
2. dTDP-glucose => dTDP-4-oxo-6-deoxy-D-glucose. dTDP-glucose <=> dTDP-4-oxo-6-deoxy-D-glucose + H2O (R06513, EC 4.2.1.46). Catalysed by dTDP-glucose 4,6-dehydratase: R9X41_05380, rfbB (R9X41_05425).
3. dTDP-4-oxo-6-deoxy-D-glucose <=> dTDP-4-dehydro-beta-L-rhamnose (R06514, EC 5.1.3.13). Catalysed by dTDP-4-dehydrorhamnose 3,5-epimerase: rfbC (R9X41_05440).
4. dTDP-4-dehydro-beta-L-rhamnose => dTDP-L-rhamnose. dTDP-L-rhamnose + NADP+ <=> dTDP-4-dehydro-beta-L-rhamnose + NADPH + H+ (R02777, EC 1.1.1.133). Catalysed by dTDP-4-dehydrorhamnose reductase: rfbD (R9X41_05430).

Compounds on the reference map, across all species:
D-Glucose 1-phosphate; dTDP-4-dehydro-beta-L-rhamnose; dTDP-glucose; dTDP-6-deoxy-beta-L-talose; dTDP-L-rhamnose; dTDP-4-amino-4,6-dideoxy-D-glucose; dTDP-D-glucuronate; dTDP-3,4-dioxo-2,6-dideoxy-D-glucose; dTDP-D-fucose; dTDP-4-dimethylamino-4,6-dideoxy-5-C-methyl-D-allose; dTDP-4-oxo-5-C-methyl-L-rhamnose; dTDP-4-amino-4,6-dideoxy-5-C-methyl-D-allose; dTDP-4-oxo-6-deoxy-D-glucose; dTDP-3-oxo-6-deoxy-D-glucose; dTDP-3-oxo-4,6-dideoxy-D-glucose; dTDP-3-amino-3,4,6-trideoxy-D-glucose; dTDP-D-desosamine; dTDP-6-deoxy-D-allose; dTDP-3-methyl-4-oxo-2,6-dideoxy-L-allose; dTDP-L-mycarose; Maltol; dTDP-L-megosamine; dTDP-L-olivose; dTDP-L-oleandrose; dTDP-4-oxo-2,6-dideoxy-D-glucose; dTDP-3-amino-3,6-dideoxy-D-glucose; dTDP-4-oxo-6-deoxy-D-allose; dTDP-4-oxo-2,6-dideoxy-L-mannose; dTDP-4-oxo-2,6-dideoxy-D-allose; dTDP-D-mycaminose; dTDP-3-amino-2,3,6-trideoxy-4-keto-D-glucose; dTDP-5-dimethyl-L-lyxose; dTDP-3-oxo-2,6-dideoxy-D-glucose; dTDP-2,6-dideoxy-D-kanosamine; dTDP-D-angolosamine; dTDP-4-oxo-2,3,6-trideoxy-D-glucose; dTDP-4-amino-2,3,4,6-tetradeoxy-D-glucose; dTDP-D-forosamine; dTDP-3-methyl-4-oxo-2,6-dideoxy-D-glucose; dTDP-3-amino-3,6-dideoxy-alpha-D-galactopyranose; dTDP-3-dimethylamino-3,6-dideoxy-alpha-D-galactopyranose; dTDP-3-dehydro-6-deoxy-alpha-D-galactopyranose; dTDP-3-acetamido-3,6-dideoxy-alpha-D-galactopyranose; dTDP-alpha-D-fucofuranose; dTDP-3-O-methyl-4-oxo-2,6-dideoxy-L-mannose; dTDP-3-N,N-dimethylamino-2,3,6-trideoxy-4-keto-D-glucose; dTDP-3-N,N-dimethylamino-4-oxo-2,3,6-trideoxy-L-allose; dTDP-4-hydroxyamino-4,6-dideoxy-alpha-D-glucose; dTDP-4-deoxy-4-thio-alpha-D-digitoxose; dTDP-3-O-methyl-beta-L-rhamnose; dTDP-4-oxo-alpha-D-xylose; dTDP-4-oxo-2-deoxy-alpha-D-pentos-2-ene; dTDP-4-oxo-2-deoxy-beta-L-xylose; dTDP-4-amino-2,4-dideoxy-beta-L-xylose; dTDP-4-methylamino-2,4-dideoxy-beta-L-xylose; dTDP-4-ethylamino-3-O-methyl-2,4-dideoxy-L-threo-pentopyranose; dTDP-3-methyl-4-oxo-alpha-D-ribopyranose; dTDP-madurosamine

Modules complete in this genome:
- dTDP-L-Rha biosynthesis, Glc-1P => dTDP-L-Rha (M00793)

Related pathways:
- Novobiocin biosynthesis; Amino sugar and nucleotide sugar metabolism; Streptomycin biosynthesis
